# Sphingolipid metabolism - Shewanella piezotolerans
KEGG pathway swp00600
Organism: Shewanella piezotolerans (Prokaryotes > Bacteria > other Gammaproteobacteria > Shewanella)
The steps and any description are KEGG's general ones. This genome's genes are matched to them by orthology.
Class: Metabolism > Lipid metabolism

## Reactions
* Sulfatide => Galactosylceramide. Sulfatide + H2O <=> Galactosylceramide + Sulfate (R04856, EC 3.1.6.1). Catalysed by arylsulfatase: swp_1369, swp_2417.
* Lactosylceramide => Glucosylceramide. Lactosylceramide + H2O <=> Glucosylceramide + D-Galactose (R03355, EC 3.2.1.23). Catalysed by beta-galactosidase: swp_4524.
* Gangliotriaosylceramide-II3 sulfate => Lactosylceramide sulfate. Gangliotriaosylceramide-II3 sulfate + H2O <=> Lactosylceramide sulfate + N-Acetyl-D-galactosamine (R12963, EC 3.2.1.52). Catalysed by hexosaminidase: swp_3705.
* Globoside => alpha-D-Galactosyl-(1->4)-beta-D-galactosyl-(1->4)-beta-D-glucosyl-(1<->1)-ceramide. alpha-D-Galactosyl-(1->4)-beta-D-galactosyl-(1->4)-beta-D-glucosyl-(1<->1)-ceramide + N-Acetyl-D-galactosamine <=> Globoside + H2O (R04184, EC 3.2.1.52). Catalysed by hexosaminidase: swp_3705.
* N-Acetyl-D-galactosaminyl-(N-acetylneuraminyl)-D-galactosyl-D-glucosylceramide => GM3. N-Acetyl-D-galactosaminyl-(N-acetylneuraminyl)-D-galactosyl-D-glucosylceramide + H2O <=> GM3 + N-Acetyl-D-galactosamine (R04586, EC 3.2.1.52). Catalysed by hexosaminidase: swp_3705.
* GA2 => Lactosylceramide. GA2 + H2O <=> Lactosylceramide + N-Acetyl-D-galactosamine (R03492, EC 3.2.1.52). Catalysed by hexosaminidase: swp_3705.

## Other genes on the map
* swp_1721: Arylsulfatase
